C21-steroid hormone metabolism in Setophaga kirtlandii

Class: Lipid metabolism. Proteins placed by automatic annotation (unreviewed entries).

Member: cholesterol monooxygenase (side-chain-cleaving) (EC 1.14.15.6). Genes: Cyp11a1_1 (SETKIR_R14659, A0A7L0QTY1)
  6 reduced [adrenodoxin] + cholesterol + 3 O2 + 6 H(+) = 4-methylpentanal + pregnenolone + 6 oxidized [adrenodoxin] + 4 H2O [RHEA:35739]
